Glycosylphosphatidylinositol (GPI)-anchor biosynthesis - Nesoenas mayeri (pink pigeon)
KEGG pathway nmay00563
Organism: Nesoenas mayeri (pink pigeon)
Genes are placed on KEGG's reference pathway by orthology. The organism may not use every step.
Only part of this genome's gene assignments is listed here.
Class: Metabolism > Glycan biosynthesis and metabolism

## GPI-anchor remodeling (module M00983, complete in this genome)
(1) C22970 => C22971. Reaction R13398.
(2) C22971 => C22963. C22971 + H2O <=> C22963 + Ethanolamine phosphate (R13399, EC 3.1.-.-). Catalysed by ethanolamine phosphate phosphodiesterase: MPPE1 (308037720).
(3) C22963 => C22964. C22963 + H2O <=> C22964 + Unsaturated fatty acid (R13394, EC 3.1.1.-). Catalysed by post-GPI attachment to proteins factor 3: PGAP3 (308049975).
(4) C22964 => C22965. Reaction R13396.

## Further reactions
  1-Phosphatidyl-D-myo-inositol => (GlcNAc)1 (Ino-P)1. UDP-N-acetyl-D-glucosamine + 1-Phosphatidyl-D-myo-inositol <=> UDP + G00143 (R05916, EC 2.4.1.198). Catalysed by phosphatidylinositol N-acetylglucosaminyltransferase subunit A: PIGA (308052935); phosphatidylinositol N-acetylglucosaminyltransferase subunit H: PIGH (308041205); phosphatidylinositol N-acetylglucosaminyltransferase subunit C: PIGC (308043221); phosphatidylinositol N-acetylglucosaminyltransferase subunit Q: PIGQ (308046079); dolichol phosphate-mannose biosynthesis regulatory protein: DPM2 (308047285).
  (GlcNAc)1 (Ino-P)1 => (GlcN)1 (Ino-P)1. G00143 + H2O <=> G00144 + Acetate (R05917, EC 3.5.1.89). Catalysed by N-acetylglucosaminylphosphatidylinositol deacetylase: PIGL (308048092).
  (GlcN)1 (Ino(acyl)-P)1 => (GlcN)1 (Ino(acyl)-P)1 (Man)1. Dolichyl phosphate D-mannose + G00145 <=> Dolichyl phosphate + G00146 (R05919, EC 2.4.1.-). Catalysed by GPI mannosyltransferase 1 subunit X: PIGX (308043742).
  (GlcN)1 (Ino(acyl)-P)1 (Man)1 <=> (GlcN)1 (Ino(acyl)-P)1 (Man)2. G00146 + Dolichyl phosphate D-mannose <=> G13128 + Dolichyl phosphate (R12350, EC 2.4.1.-). Catalysed by GPI mannosyltransferase 2: PIGV (308048466).
  (GlcN)1 (Ino(acyl)-P)1 (Man)2 <=> (GlcN)1 (Ino(acyl)-P)1 (Man)2 (EtN)1 (P)1. G13128 + Phosphatidylethanolamine <=> G00148 + 1,2-Diacyl-sn-glycerol (R12351, EC 2.7.-.-). Catalysed by GPI ethanolamine phosphate transferase 1: PIGN (308037848).
  (GlcN)1 (Ino(acyl)-P)1 (Man)2 (EtN)1 (P)1 => (GlcN)1 (Ino(acyl)-P)1 (Man)3 (EtN)1 (P)1. Dolichyl phosphate D-mannose + G00148 <=> Dolichyl phosphate + G00149 (R05922, EC 2.4.1.-). Catalysed by GPI mannosyltransferase 3: PIGB (308044459).
  (GlcN)1 (Ino(acyl)-P)1 (Man)3 (EtN)1 (P)1 => (GlcN)1 (Ino(acyl)-P)1 (Man)3 (EtN)2 (P)2. Phosphatidylethanolamine + G00149 <=> 1,2-Diacyl-sn-glycerol + G13044 (R08107, EC 2.7.-.-). Catalysed by GPI ethanolamine phosphate transferase 2/3 subunit F: PIGF (308039446).
  (GlcN)1 (Ino(acyl)-P)1 (Man)3 (EtN)2 (P)2 => (GlcN)1 (Ino(acyl)-P)1 (Man)3 (EtN)3 (P)3. Phosphatidylethanolamine + G13044 <=> 1,2-Diacyl-sn-glycerol + G13152 (R12702, EC 2.7.-.-). Catalysed by GPI ethanolamine phosphate transferase 2/3 subunit F: PIGF.
  (GlcN)1 (Ino(acyl)-P)1 (Man)4 (EtN)1 (P)1 + Phosphatidylethanolamine => (GlcN)1 (Ino(acyl)-P)1 (Man)4 (EtN)2 (P)2. Phosphatidylethanolamine + G00140 <=> 1,2-Diacyl-sn-glycerol + G00141 (R05923, EC 2.7.-.-). Catalysed by GPI ethanolamine phosphate transferase 2/3 subunit F: PIGF.
  (GlcN)1 (Ino(acyl)-P)1 (Man)4 (EtN)2 (P)2 + Phosphatidylethanolamine => (GlcN)1 (Ino(acyl)-P)1 (Man)4 (EtN)3 (P)3. Phosphatidylethanolamine + G00141 <=> 1,2-Diacyl-sn-glycerol + G00151 (R05924, EC 2.7.-.-). Catalysed by GPI ethanolamine phosphate transferase 2/3 subunit F: PIGF.
  C22966 => C22967. C22966 + H2O <=> C22967 + Unsaturated fatty acid (R13395, EC 3.1.1.-). Catalysed by post-GPI attachment to proteins factor 3: PGAP3.
  (GlcN)1 (Man)3 (EtN)2 (P)2 (protein)1 (Ino-P)1 => (GalNAc)1 (GlcN)1 (Man)3 (EtN)2 (P)2 (protein)1 (Ino-P)1. UDP-N-acetyl-D-galactosamine + G13046 <=> UDP + G13350 (R13390). Catalysed by post-GPI attachment to proteins factor 4: PGAP4 (308051820).

## Other genes on the map
  PIGK (308042948): GPI-anchor transamidase subunit K [K05290]
  PIGS (308048138): GPI-anchor transamidase subunit S [K05291]
  PIGT (308046824): GPI-anchor transamidase subunit T [K05292]

## Modules complete in this genome
  GPI-anchor remodeling (M00983)
